L-lysine biosynthesis via DAP pathway in Mediterraneibacter catenae

Class: Amino-acid biosynthesis. Proteins placed by automatic annotation (unreviewed entries).

Sub-pathway: (S)-tetrahydrodipicolinate from L-aspartate
Step 1 of 4: aspartate kinase (EC 2.7.2.4). Genes: FNY66_07005 (A0A5M9HYB0)
  L-aspartate + ATP = 4-phospho-L-aspartate + ADP [RHEA:23776]
Step 3 of 4: 4-hydroxy-tetrahydrodipicolinate synthase (EC 4.3.3.7). Genes: dapA (FNY66_06350, A0A5M9HXZ3)
  L-aspartate 4-semialdehyde + pyruvate = (2S,4S)-4-hydroxy-2,3,4,5-tetrahydrodipicolinate + H2O + H(+) [RHEA:34171]
Step 4 of 4: 4-hydroxy-tetrahydrodipicolinate reductase (EC 1.17.1.8). Genes: dapB (FNY66_00225, A0A5M9I170)
  (S)-2,3,4,5-tetrahydrodipicolinate + NADP(+) + H2O = (2S,4S)-4-hydroxy-2,3,4,5-tetrahydrodipicolinate + NADPH + H(+) [RHEA:35331]
  (S)-2,3,4,5-tetrahydrodipicolinate + NAD(+) + H2O = (2S,4S)-4-hydroxy-2,3,4,5-tetrahydrodipicolinate + NADH + H(+) [RHEA:35323]

Sub-pathway: DL-2,6-diaminopimelate from (S)-tetrahydrodipicolinate
Step 1 of 1: diaminopimelate dehydrogenase (EC 1.4.1.16). Genes: FNY66_13900 (A0A5M9HZQ2)
  meso-2,6-diaminopimelate + NADP(+) + H2O = (S)-2-amino-6-oxoheptanedioate + NH4(+) + NADPH + H(+) [RHEA:13561]

Sub-pathway: LL-2,6-diaminopimelate from (S)-tetrahydrodipicolinate (aminotransferase route)
Step 1 of 1: LL-diaminopimelate aminotransferase (EC 2.6.1.83). Genes: dapL (FNY66_00700, A0A5M9I155)
  (2S,6S)-2,6-diaminopimelate + 2-oxoglutarate = (S)-2,3,4,5-tetrahydrodipicolinate + L-glutamate + H2O + H(+) [RHEA:23988]

Sub-pathway: DL-2,6-diaminopimelate from LL-2,6-diaminopimelate
Step 1 of 1: diaminopimelate epimerase (EC 5.1.1.7). Genes: dapF (FNY66_05815, A0A5M9I3H6)
  (2S,6S)-2,6-diaminopimelate = meso-2,6-diaminopimelate [RHEA:15393]
